Organism: Sulfurimonas lithotrophica. Proteins placed by automatic annotation (unreviewed entries).

Member: phosphatidylglycerol--prolipoprotein diacylglyceryl transferase (EC 2.5.1.145). Genes: lgt (FJR48_03060, A0A5P8NZ72)
  L-cysteinyl-[prolipoprotein] + a 1,2-diacyl-sn-glycero-3-phospho-(1'-sn-glycerol) = an S-1,2-diacyl-sn-glyceryl-L-cysteinyl-[prolipoprotein] + sn-glycerol 1-phosphate + H(+) [RHEA:56712]

Pathway: lipoprotein biosynthesis (diacylglyceryl transfer) (protein modification) in Sulfurimonas lithotrophica.
